One subsystem of EMBL GEMs Tolumonas auensis DSM 9187, a genome-scale metabolic model of Tolumonas auensis DSM 9187: 5 reactions.
The model file names no subsystems; reactions are grouped by the subsystem or pathway that their identifiers have in BiGG, VMH, KEGG or MetaCyc, so a group may be only a fragment of its pathway.

1. FAO10
   ATP + 9 Coenzyme A + 7 Flavin adenine dinucleotide oxidized + 8 H2O + 8 Nicotinamide adenine dinucleotide + Octadecenoate (n-C18:1) → 9 Acetyl-CoA + AMP + 7 Flavin adenine dinucleotide reduced + 8 H+ + 8 Nicotinamide adenine dinucleotide - reduced + Diphosphate  (cytosol)

2. PLCD
   H2O + Phosphatidyl 1D myo inositol → 1,2-Diacyl-sn-glycerol (dihexadecanoyl, n-C16:0) + H+ + 1D-myo-Inositol 1-phosphate  (cytosol)

3. PLIPA1E160, EC 3.1.1.32
   H2O + Phosphatidylethanolamine (dihexadecanoyl, n-C16:0) → 2-Acyl-sn-glycero-3-phosphoethanolamine (n-C16:0) + H+ + Hexadecanoate (n-C16:0)  (cytosol)

4. PLIPA1E180, EC 3.1.1.32
   H2O + Phosphatidylethanolamine (dioctadecanoyl, n-C18:0) → 2-Acyl-sn-glycero-3-phosphoethanolamine (n-C18:0) + H+ + Octadecanoate (n-C18:0)  (cytosol)

5. Fatty acid oxidation (octadecanoate)
   ATP + 9 Coenzyme A + 8 Flavin adenine dinucleotide oxidized + 8 H2O + 8 Nicotinamide adenine dinucleotide + Octadecanoate (n-C18:0) → 9 Acetyl-CoA + AMP + 8 Flavin adenine dinucleotide reduced + 8 H+ + 8 Nicotinamide adenine dinucleotide - reduced + Diphosphate  (cytosol)

Subsystem: Fatty Acid Metabolism